Redox homeostasis > thiol-based redox regulation > thioredoxin activities > nucleoredoxin
Spirodela polyrhiza, MapMan bin assignment (MapMan store resource 545)

Identifier: 10.4.3.8
Parent bin: Redox homeostasis > thiol-based redox regulation > thioredoxin activities

Genes assigned to this bin (1):
- spipo0g0031100
